PpGpp biosynthesis in Planococcus koreensis

Class: Purine metabolism. Proteins placed by automatic annotation (unreviewed entries).

Sub-pathway: ppGpp from GTP
Step 1 of 2: GTP diphosphokinase (EC 2.7.6.5). Genes: HNQ44_002197 (A0A7W8CUI4)
  GTP + ATP = guanosine 3'-diphosphate 5'-triphosphate + AMP [RHEA:22088]

Not placed at a step:
Other members. Genes: HNQ44_000522 (A0A7W8CP94)
